Pathway: Pyruvate metabolism - Pogonomyrmex barbatus (red harvester ant)
KEGG pathway pbar00620
Organism: Pogonomyrmex barbatus (red harvester ant) (Eukaryotes > Animals > Insects > Hymenoptera)
Derived from the reference map by orthology, which does not show that the pathway is active here.
Class: Metabolism > Carbohydrate metabolism

Pyruvate oxidation, pyruvate => acetyl-CoA (module M00307, complete in this genome)
(1) Pyruvate + Thiamin diphosphate => 2-(alpha-Hydroxyethyl)thiamine diphosphate. Pyruvate + Thiamin diphosphate <=> 2-(alpha-Hydroxyethyl)thiamine diphosphate + CO2 (R00014, EC 1.2.4.1). Catalysed by pyruvate dehydrogenase E1 component subunit alpha: 105423352; pyruvate dehydrogenase E1 component subunit beta: 105433691, Pdhb (105434323).
(2) 2-(alpha-Hydroxyethyl)thiamine diphosphate + Enzyme N6-(lipoyl)lysine <=> [Dihydrolipoyllysine-residue acetyltransferase] S-acetyldihydrolipoyllysine + Thiamin diphosphate (R03270, EC 1.2.4.1). Catalysed by pyruvate dehydrogenase E1 component subunit alpha: 105423352; pyruvate dehydrogenase E1 component subunit beta: 105433691, Pdhb.
(3) [Dihydrolipoyllysine-residue acetyltransferase] S-acetyldihydrolipoyllysine <=> Acetyl-CoA + Enzyme N6-(dihydrolipoyl)lysine. Acetyl-CoA + Enzyme N6-(dihydrolipoyl)lysine <=> CoA + [Dihydrolipoyllysine-residue acetyltransferase] S-acetyldihydrolipoyllysine (R02569, EC 2.3.1.12). Catalysed by pyruvate dehydrogenase E2 component (dihydrolipoyllysine-residue acetyltransferase): 105423103, muc (105431287).
Alternative to steps 1-3: Pyruvate => Acetyl-CoA. Pyruvate + CoA + NAD+ <=> Acetyl-CoA + CO2 + NADH + H+ (R00209, EC 1.2.1.104). Catalysed by pyruvate dehydrogenase E1 component subunit alpha: 105423352; pyruvate dehydrogenase E1 component subunit beta: 105433691, Pdhb; dihydrolipoyl dehydrogenase: 105431176; pyruvate dehydrogenase E2 component (dihydrolipoyllysine-residue acetyltransferase): 105423103, muc.
(4) Enzyme N6-(dihydrolipoyl)lysine <=> Enzyme N6-(lipoyl)lysine. Enzyme N6-(dihydrolipoyl)lysine + NAD+ <=> Enzyme N6-(lipoyl)lysine + NADH + H+ (R07618, EC 1.8.1.4). Catalysed by dihydrolipoyl dehydrogenase: 105431176.

Further reactions
(S)-Malate <=> Pyruvate + CO2. (S)-Malate + NADP+ <=> Pyruvate + CO2 + NADPH + H+ (R00216, EC 1.1.1.40). Catalysed by malate dehydrogenase (oxaloacetate-decarboxylating)(NADP+): Men (105422627), 105431943.
Oxaloacetate <=> (S)-Malate. (S)-Malate + NAD+ <=> Oxaloacetate + NADH + H+ (R00342, EC 1.1.1.37). Catalysed by malate dehydrogenase: Mdh1 (105424381); malate dehydrogenase: Mdh2 (105423435), 105427801.
Phosphoenolpyruvate => Pyruvate. ATP + Pyruvate <=> ADP + Phosphoenolpyruvate (R00200, EC 2.7.1.40). Catalysed by pyruvate kinase: 105426283.
Acetyl phosphate => Acetate. Acetyl phosphate + H2O <=> Acetate + Orthophosphate (R00317, EC 3.6.1.7). Catalysed by acylphosphatase: 105425978.
Acetate <=> Acetyl adenylate. ATP + Acetate <=> Diphosphate + Acetyl adenylate (R00316, EC 6.2.1.1). Catalysed by acetyl-CoA synthetase: AcCoAS (105425650).
Acetyl adenylate <=> Acetyl-CoA. Acetyl adenylate + CoA <=> AMP + Acetyl-CoA (R00236, EC 6.2.1.1). Catalysed by acetyl-CoA synthetase: AcCoAS.
Acetyl-CoA => Acetoacetyl-CoA. 2 Acetyl-CoA <=> CoA + Acetoacetyl-CoA (R00238, EC 2.3.1.9). Catalysed by acetyl-CoA C-acetyltransferase: Acat1 (105423532), Acat2 (105431647).
Pyruvate => Oxaloacetate. ATP + Pyruvate + HCO3- <=> ADP + Orthophosphate + Oxaloacetate (R00344, EC 6.4.1.1). Catalysed by pyruvate carboxylase: PCB (105422246).
Acetyl-CoA => Malonyl-CoA. ATP + Acetyl-CoA + HCO3- <=> ADP + Orthophosphate + Malonyl-CoA (R00742, EC 6.4.1.2). Catalysed by acetyl-CoA carboxylase / biotin carboxylase 1: ACC (105432115).
Phosphoenolpyruvate => Pyruvate. Nucleoside triphosphate + Pyruvate <=> NDP + Phosphoenolpyruvate (R02320, EC 2.7.1.40). Catalysed by pyruvate kinase: 105426283.
Oxaloacetate <=> Phosphoenolpyruvate. GTP + Oxaloacetate <=> GDP + Phosphoenolpyruvate + CO2 (R00431, EC 4.1.1.32). Catalysed by phosphoenolpyruvate carboxykinase (GTP): 105426301, 105434157.
Oxaloacetate <=> Phosphoenolpyruvate. ITP + Oxaloacetate <=> IDP + Phosphoenolpyruvate + CO2 (R00726, EC 4.1.1.32). Catalysed by phosphoenolpyruvate carboxykinase (GTP): 105426301, 105434157.
(S)-Malate <=> Fumarate. (S)-Malate <=> Fumarate + H2O (R01082, EC 4.2.1.2). Catalysed by fumarate hydratase, class II: 105425961.
(S)-Lactate <=> Pyruvate. (S)-Lactate + NAD+ <=> Pyruvate + NADH + H+ (R00703, EC 1.1.1.27). Catalysed by L-lactate dehydrogenase: 105422258, 105422259, 105422270, 105422271.
Ethanol <=> Acetaldehyde. Ethanol + NADP+ <=> Acetaldehyde + NADPH + H+ (R00746, EC 1.1.1.2). Catalysed by alcohol dehydrogenase (NADP+): 105428232, 105428266.
Acetaldehyde <=> Acetate. Acetaldehyde + NAD+ + H2O <=> Acetate + NADH + H+ (R00710, EC 1.2.1.3). Catalysed by aldehyde dehydrogenase (NAD+): 105428442, Aldh (105429237); aldehyde dehydrogenase family 7 member A1: Aldh7A1 (105422187).
Ethanol <=> Acetaldehyde. Ethanol + NAD+ <=> Acetaldehyde + NADH + H+ (R00754, EC 1.1.1.1). Catalysed by S-(hydroxymethyl)glutathione dehydrogenase / alcohol dehydrogenase: Fdh (105422074).
(R)-S-Lactoylglutathione => (R)-Lactate. (R)-S-Lactoylglutathione + H2O <=> Glutathione + (R)-Lactate (R01736, EC 3.1.2.6). Catalysed by hydroxyacylglutathione hydrolase: 105428720.
(R)-Lactaldehyde <=> Methylglyoxal. (R)-Lactaldehyde + NAD+ <=> Methylglyoxal + NADH + H+ (R02527, EC 1.1.1.79). Catalysed by glyoxylate/hydroxypyruvate reductase: 105431423, 105431892.
(R)-S-Lactoylglutathione <=> Methylglyoxal. (R)-S-Lactoylglutathione <=> Glutathione + Methylglyoxal (R02530, EC 4.4.1.5). Catalysed by lactoylglutathione lyase: 105425520.

Other genes on the map
105430080: fumarylacetoacetate hydrolase domain-containing protein 2A isoform X1 [K29029; EC 5.3.2.2]

Modules complete in this genome
Pyruvate oxidation, pyruvate => acetyl-CoA (M00307)
